One subsystem of EMBL GEMs Pannonibacter phragmitetus 31801, a genome-scale metabolic model of Pannonibacter phragmitetus 31801: 4 reactions and 3 genes.
The model file names no subsystems; reactions are grouped by the subsystem or pathway that their identifiers have in BiGG, VMH, KEGG or MetaCyc, so a group may be only a fragment of its pathway.

1. Adenylate kinase (d form)
   DAMP + DATP <=> 2 DADP  (cytosol)
   Genes: WP_050474673.1

2. Adenylate kinase
   CMP + CTP <=> 2 CDP  (cytosol)
   Genes: WP_050474673.1

3. Adenylate kinase
   CTP + DCMP <=> CDP + DCDP  (cytosol)
   Genes: WP_050474673.1

4. Sulfate adenylyltransferase, EC 2.7.7.4
   ATP + H+ + Sulfate => Adenosine 5'-phosphosulfate + Diphosphate  (cytosol)
   Genes: WP_050471400.1 and WP_058900272.1

Genes: WP_050474673.1, WP_050471400.1, WP_058900272.1

Subsystem: Nucleotides